Organism: Mus musculus (translated from human by orthology)
Evidence: text mining, prediction, high-throughput screens or automatic expansion of pathway diagrams; not curated as such by hand

Text-mined or predicted regulation:
1. Transcription factors without a cited paper, each regulates transcription of [this gene product]: Tfap2c [ENCODE-proximal]

Target: Gm14137
Identifier: B2RX56